# Fatty acid biosynthesis - Microbacterium foliorum
KEGG pathway mfol00061
Organism: Microbacterium foliorum (Prokaryotes > Bacteria > Actinomycetota > Microbacterium)
Projected from a reference pathway through KEGG orthologs, so not all of it need apply to this organism.
Class: Metabolism > Lipid metabolism

Fatty acid biosynthesis, initiation (module M00082, partly present)
(1) Acetyl-CoA <=> Malonyl-CoA. ATP + Acetyl-CoA + HCO3- <=> ADP + Orthophosphate + Malonyl-CoA (R00742, EC 6.4.1.2). Catalysed by acetyl-CoA/propionyl-CoA/long-chain acyl-CoA carboxylase, biotin carboxylase, biotin carboxyl carrier protein: DXT68_11375.
(2) Malonyl-CoA => Malonyl-[acyl-carrier protein]. Malonyl-CoA + Acyl-carrier protein <=> CoA + Malonyl-[acyl-carrier protein] (R01626, EC 2.3.1.39). Catalysed by [acyl-carrier-protein] S-malonyltransferase: DXT68_09365.
(3) From the substrate of step 1: Acetyl-CoA => Acetyl-[acyl-carrier protein]. Reaction R01624. No gene is listed for this step.
(4) Acetyl-[acyl-carrier protein] + Malonyl-[acyl-carrier protein] => Acetoacetyl-[acp]. Acetyl-[acyl-carrier protein] + Malonyl-[acyl-carrier protein] <=> Acetoacetyl-[acp] + CO2 + Acyl-carrier protein (R04355, EC 2.3.1.179). Catalysed by 3-oxoacyl-[acyl-carrier-protein] synthase II: DXT68_09380.
- Alternative to steps 3-4: Acetyl-CoA + Malonyl-[acyl-carrier protein] => Acetoacetyl-[acp]. Acetyl-CoA + Malonyl-[acyl-carrier protein] <=> Acetoacetyl-[acp] + CoA + CO2 (R10707, EC 2.3.1.180). Catalysed by 3-oxoacyl-[acyl-carrier-protein] synthase III: DXT68_09370, DXT68_08850.

Further reactions
- Acetoacetyl-[acp] <=> (3R)-3-Hydroxybutanoyl-[acyl-carrier protein]. (3R)-3-Hydroxybutanoyl-[acyl-carrier protein] + NADP+ <=> Acetoacetyl-[acp] + NADPH + H+ (R04533, EC 1.1.1.100). Catalysed by 3-oxoacyl-[acyl-carrier protein] reductase: DXT68_09450, DXT68_05200, DXT68_04125, DXT68_01300.
- Butyryl-[acp] + Malonyl-[acyl-carrier protein] => 3-Oxohexanoyl-[acp]. Butyryl-[acp] + Malonyl-[acyl-carrier protein] <=> 3-Oxohexanoyl-[acp] + CO2 + Acyl-carrier protein (R04952, EC 2.3.1.179). Catalysed by 3-oxoacyl-[acyl-carrier-protein] synthase II: DXT68_09380.
- 3-Oxohexanoyl-[acp] <=> (3R)-3-Hydroxyhexanoyl-[acyl-carrier protein]. (3R)-3-Hydroxyhexanoyl-[acyl-carrier protein] + NADP+ <=> 3-Oxohexanoyl-[acp] + NADPH + H+ (R04953, EC 1.1.1.100). Catalysed by 3-oxoacyl-[acyl-carrier protein] reductase: DXT68_09450, DXT68_05200, DXT68_04125, DXT68_01300.
- Hexanoyl-[acp] + Malonyl-[acyl-carrier protein] => 3-Oxooctanoyl-[acp]. Hexanoyl-[acp] + Malonyl-[acyl-carrier protein] <=> 3-Oxooctanoyl-[acp] + CO2 + Acyl-carrier protein (R04957, EC 2.3.1.179). Catalysed by 3-oxoacyl-[acyl-carrier-protein] synthase II: DXT68_09380.
- 3-Oxooctanoyl-[acp] <=> (3R)-3-Hydroxyoctanoyl-[acyl-carrier protein]. (3R)-3-Hydroxyoctanoyl-[acyl-carrier protein] + NADP+ <=> 3-Oxooctanoyl-[acp] + NADPH + H+ (R04536, EC 1.1.1.100). Catalysed by 3-oxoacyl-[acyl-carrier protein] reductase: DXT68_09450, DXT68_05200, DXT68_04125, DXT68_01300.
- Octanoyl-[acp] + Malonyl-[acyl-carrier protein] => 3-Oxodecanoyl-[acp]. Octanoyl-[acp] + Malonyl-[acyl-carrier protein] <=> 3-Oxodecanoyl-[acp] + CO2 + Acyl-carrier protein (R04960, EC 2.3.1.179). Catalysed by 3-oxoacyl-[acyl-carrier-protein] synthase II: DXT68_09380.
- 3-Oxodecanoyl-[acp] <=> (3R)-3-Hydroxydecanoyl-[acyl-carrier protein]. (3R)-3-Hydroxydecanoyl-[acyl-carrier protein] + NADP+ <=> 3-Oxodecanoyl-[acp] + NADPH (R04534, EC 1.1.1.100). Catalysed by 3-oxoacyl-[acyl-carrier protein] reductase: DXT68_09450, DXT68_05200, DXT68_04125, DXT68_01300.
- Decanoyl-[acp] + Malonyl-[acyl-carrier protein] => 3-Oxododecanoyl-[acp]. Decanoyl-[acp] + Malonyl-[acyl-carrier protein] <=> 3-Oxododecanoyl-[acp] + CO2 + Acyl-carrier protein (R04963, EC 2.3.1.179). Catalysed by 3-oxoacyl-[acyl-carrier-protein] synthase II: DXT68_09380.
- 3-Oxododecanoyl-[acp] <=> (3R)-3-Hydroxydodecanoyl-[acyl-carrier protein]. (3R)-3-Hydroxydodecanoyl-[acyl-carrier protein] + NADP+ <=> 3-Oxododecanoyl-[acp] + NADPH + H+ (R04964, EC 1.1.1.100). Catalysed by 3-oxoacyl-[acyl-carrier protein] reductase: DXT68_09450, DXT68_05200, DXT68_04125, DXT68_01300.
- Dodecanoyl-[acyl-carrier protein] + Malonyl-[acyl-carrier protein] => 3-Oxotetradecanoyl-[acp]. Dodecanoyl-[acyl-carrier protein] + Malonyl-[acyl-carrier protein] <=> 3-Oxotetradecanoyl-[acp] + CO2 + Acyl-carrier protein (R04726, EC 2.3.1.179). Catalysed by 3-oxoacyl-[acyl-carrier-protein] synthase II: DXT68_09380.
- 3-Oxotetradecanoyl-[acp] <=> (3R)-3-Hydroxytetradecanoyl-[acyl-carrier protein]. (3R)-3-Hydroxytetradecanoyl-[acyl-carrier protein] + NADP+ <=> 3-Oxotetradecanoyl-[acp] + NADPH + H+ (R04566, EC 1.1.1.100). Catalysed by 3-oxoacyl-[acyl-carrier protein] reductase: DXT68_09450, DXT68_05200, DXT68_04125, DXT68_01300.
- Tetradecanoyl-[acp] + Malonyl-[acyl-carrier protein] => 3-Oxohexadecanoyl-[acp]. Tetradecanoyl-[acp] + Malonyl-[acyl-carrier protein] <=> 3-Oxohexadecanoyl-[acp] + CO2 + Acyl-carrier protein (R04968, EC 2.3.1.179). Catalysed by 3-oxoacyl-[acyl-carrier-protein] synthase II: DXT68_09380.
- 3-Oxohexadecanoyl-[acp] <=> (3R)-3-Hydroxypalmitoyl-[acyl-carrier protein]. (3R)-3-Hydroxypalmitoyl-[acyl-carrier protein] + NADP+ <=> 3-Oxohexadecanoyl-[acp] + NADPH + H+ (R04543, EC 1.1.1.100). Catalysed by 3-oxoacyl-[acyl-carrier protein] reductase: DXT68_09450, DXT68_05200, DXT68_04125, DXT68_01300.
- Hexadecanoic acid => Palmitoyl-CoA. ATP + Hexadecanoic acid + CoA <=> AMP + Palmitoyl-CoA + Diphosphate (R01280, EC 6.2.1.3). Catalysed by long-chain-fatty-acid---CoA ligase: DXT68_15850, DXT68_07770, DXT68_10595, DXT68_15675.
- Acyl-[acyl-carrier protein] + Malonyl-[acyl-carrier protein] => 3-Oxoacyl-[acyl-carrier protein]. Acyl-[acyl-carrier protein] + Malonyl-[acyl-carrier protein] <=> 3-Oxoacyl-[acyl-carrier protein] + CO2 + Acyl-carrier protein (R02768, EC 2.3.1.179). Catalysed by 3-oxoacyl-[acyl-carrier-protein] synthase II: DXT68_09380.
- 3-Oxoacyl-[acyl-carrier protein] <=> (3R)-3-Hydroxyacyl-[acyl-carrier protein]. (3R)-3-Hydroxyacyl-[acyl-carrier protein] + NADP+ <=> 3-Oxoacyl-[acyl-carrier protein] + NADPH + H+ (R02767, EC 1.1.1.100). Catalysed by 3-oxoacyl-[acyl-carrier protein] reductase: DXT68_09450, DXT68_05200, DXT68_04125, DXT68_01300.
- Hexadecanoyl-[acp] + Malonyl-[acyl-carrier protein] => 3-Oxostearoyl-[acp]. Hexadecanoyl-[acp] + Malonyl-[acyl-carrier protein] <=> 3-Oxostearoyl-[acp] + Acyl-carrier protein + CO2 (R07762, EC 2.3.1.179). Catalysed by 3-oxoacyl-[acyl-carrier-protein] synthase II: DXT68_09380.
- 3-Oxostearoyl-[acp] <=> (3R)-3-Hydroxyoctadecanoyl-[acyl-carrier protein]. 3-Oxostearoyl-[acp] + NADPH + H+ <=> (3R)-3-Hydroxyoctadecanoyl-[acyl-carrier protein] + NADP+ (R07763, EC 1.1.1.100). Catalysed by 3-oxoacyl-[acyl-carrier protein] reductase: DXT68_09450, DXT68_05200, DXT68_04125, DXT68_01300.
- Long-chain fatty acid => Long-chain acyl-CoA. ATP + Long-chain fatty acid + CoA <=> AMP + Diphosphate + Long-chain acyl-CoA (R00390, EC 6.2.1.3). Catalysed by long-chain-fatty-acid---CoA ligase: DXT68_15850, DXT68_07770, DXT68_10595, DXT68_15675.

Other genes on the map
- DXT68_09375: acyl carrier protein [K02078]

Modules complete in this genome
- beta-Oxidation, acyl-CoA synthesis (M00086)
